Pectin degradation in Saccharobesus litoralis

Class: Glycan metabolism. Proteins placed by automatic annotation (unreviewed entries).

Sub-pathway: 2-dehydro-3-deoxy-D-gluconate from pectin
Step 4 of 5: 5-dehydro-4-deoxy-D-glucuronate isomerase (EC 5.3.1.17). Genes: kduI (C2869_03885, A0A2S0VN76), kduI (C2869_05105, A0A2S0VNR0), kduI (C2869_06410, A0A2S0VPF2), kduI (C2869_22140, A0A2S0VYF0)
  5-dehydro-4-deoxy-D-glucuronate = 3-deoxy-D-glycero-2,5-hexodiulosonate [RHEA:23896]
